Coenzyme A biosynthesis in Terasakiella magnetica

Class: Cofactor biosynthesis. Proteins placed by automatic annotation (unreviewed entries).

Sub-pathway: CoA from (R)-pantothenate
Step 1 of 5: pantothenate kinase (EC 2.7.1.33). Genes: coaX (MTBPR1_10250, A0A1C3RCJ8)
  (R)-pantothenate + ATP = (R)-4'-phosphopantothenate + ADP + H(+) [RHEA:16373]
Step 3 of 5: phosphopantothenoylcysteine decarboxylase (EC 4.1.1.36); phosphopantothenate--cysteine ligase (CTP) (EC 6.3.2.5). Genes: dfp (MTBPR1_40012, A0A1C3RI93)
  N-[(R)-4-phosphopantothenoyl]-L-cysteine + H(+) = (R)-4'-phosphopantetheine + CO2 [RHEA:16793]
  (R)-4'-phosphopantothenate + L-cysteine + CTP = N-[(R)-4-phosphopantothenoyl]-L-cysteine + CMP + diphosphate + H(+) [RHEA:19397]
Step 4 of 5: pantetheine-phosphate adenylyltransferase (EC 2.7.7.3). Genes: coaD (MTBPR1_80086, A0A1C3RL29)
  (R)-4'-phosphopantetheine + ATP + H(+) = 3'-dephospho-CoA + diphosphate [RHEA:19801]
Step 5 of 5: dephospho-CoA kinase (EC 2.7.1.24). Genes: coaE (MTBPR1_20188, A0A1C3RGD0)
  3'-dephospho-CoA + ATP = ADP + CoA + H(+) [RHEA:18245]
